Serotonin biosynthesis in Corvus moneduloides

Class: Aromatic compound metabolism. Proteins placed by automatic annotation (unreviewed entries).

Sub-pathway: serotonin from L-tryptophan
Step 1 of 2: tryptophan 5-monooxygenase (EC 1.14.16.4). Genes: TPH1 (A0A8C3DQF9), TPH2 (A0A8C3EFD8)
  (6R)-L-erythro-5,6,7,8-tetrahydrobiopterin + L-tryptophan + O2 = 5-hydroxy-L-tryptophan + (4aS,6R)-4a-hydroxy-L-erythro-5,6,7,8-tetrahydrobiopterin [RHEA:16709]
